Organism: Solanum tuberosum
Source: MapMan bin assignment (PLAZA 5.0)

Genes assigned to this bin (1):
- DFR (dihydroflavonol 4-reductase)

MapMan bin: Secondary metabolism > phenolics > flavonoid biosynthesis > anthocyanidins > dihydroflavonol 4-reductase
Identifier: 9.2.2.10.1
Parent bin: Secondary metabolism > phenolics > flavonoid biosynthesis > anthocyanidins
